Ribosome 30S subunit in Zymomonas mobilis sub mobilis NCIMB 11163

Genome GCF_000024245.1 (Alphaproteobacteria); 21 of 21 orthologous groups present.

- RpsA, Ribosomal protein S1 (COG0539): ZA10_RS07395 (WP_011241532.1, 568 aa)
- RpsB, Ribosomal protein S2 (COG0052): ZA10_RS00880 (WP_011240983.1, 250 aa)
- RpsC, Ribosomal protein S3 (COG0092): ZA10_RS03770 (WP_011240429.1, 231 aa)
- RpsD, Ribosomal protein S4 or related protein (COG0522): ZA10_RS09360 (WP_011241155.1, 204 aa)
- RpsE, Ribosomal protein S5 (COG0098): ZA10_RS03715 (WP_011240440.1, 233 aa)
- RpsF, Ribosomal protein S6 (COG0360): ZA10_RS00555 (WP_011241042.1, 124 aa)
- RpsG, Ribosomal protein S7 (COG0049): ZA10_RS03820 (WP_011240419.1, 156 aa)
- RpsH, Ribosomal protein S8 (COG0096): ZA10_RS03730 (WP_011240437.1, 131 aa)
- RpsI, Ribosomal protein S9 (COG0103): ZA10_RS02120 (WP_011240747.1, 182 aa)
- RpsJ, Ribosomal protein S10 (COG0051): ZA10_RS03805 (WP_012817274.1, 103 aa)
- RpsK, Ribosomal protein S11 (COG0100): ZA10_RS03685 (WP_011240446.1, 129 aa)
- RpsL, Ribosomal protein S12 (COG0048): ZA10_RS03825 (WP_011240418.1, 123 aa)
- RpsM, Ribosomal protein S13 (COG0099): ZA10_RS03690 (WP_011240445.1, 122 aa)
- RpsN, Ribosomal protein S14 (COG0199): ZA10_RS03735 (WP_011240436.1, 101 aa)
- RpsO, Ribosomal protein S15P/S13E (COG0184): ZA10_RS03625 (WP_011240456.1, 89 aa)
- RpsP, Ribosomal protein S16 (COG0228): ZA10_RS01250 (WP_012816983.1, 143 aa)
- RpsQ, Ribosomal protein S17 (COG0186): ZA10_RS03755 (WP_011240432.1, 83 aa)
- RpsR, Ribosomal protein S18 (COG0238): ZA10_RS00550 (WP_011241043.1, 74 aa)
- RpsS, Ribosomal protein S19 (COG0185): ZA10_RS03780 (WP_011240427.1, 91 aa)
- RpsT, Ribosomal protein S20 (COG0268): ZA10_RS09395 (WP_011241151.1, 87 aa)
- RpsU, Ribosomal protein S21 (COG0828): ZA10_RS07760 (WP_011241460.1, 68 aa)
